Teichoic acid biosynthesis in Vallitalea guaymasensis

Class: Cell wall biogenesis. Proteins placed by automatic annotation (unreviewed entries).

Member: N-acetylglucosaminyldiphosphoundecaprenol N-acetyl-beta-D-mannosaminyltransferase (EC 2.4.1.187). Genes: HYG85_14975 (A0A8J8MC96)
  UDP-N-acetyl-alpha-D-mannosamine + N-acetyl-alpha-D-glucosaminyl-di-trans,octa-cis-undecaprenyl diphosphate = N-acetyl-beta-D-mannosaminyl-(1->4)-N-acetyl-alpha-D-glucosaminyl di-trans,octa-cis-undecaprenyl diphosphate + UDP + H(+) [RHEA:16053]
